Phospholipid metabolism in Mucilaginibacter mali

Class: Lipid metabolism. Proteins placed by automatic annotation (unreviewed entries).

Member: acyl phosphate:glycerol-3-phosphate acyltransferase (EC 2.3.1.275). Genes: plsY (HQ865_06105, A0A7D4PZZ7)
  an acyl phosphate + sn-glycerol 3-phosphate = a 1-acyl-sn-glycero-3-phosphate + phosphate [RHEA:34075]
Member: phosphate acyltransferase (EC 2.3.1.274). Genes: plsX (HQ865_23960, A0A7D4QCZ0)
  a fatty acyl-[ACP] + phosphate = an acyl phosphate + holo-[ACP] [RHEA:42292]
